Organism: Photorhabdus hindustanensis. Proteins placed by automatic annotation (unreviewed entries).

Sub-pathway: 3-deoxy-D-manno-octulosonate from D-ribulose 5-phosphate
Step 2 of 3: 3-deoxy-8-phosphooctulonate synthase (EC 2.5.1.55). Genes: kdsA (C6H66_21745, A0A0A0CKW5)
  D-arabinose 5-phosphate + phosphoenolpyruvate + H2O = 3-deoxy-alpha-D-manno-2-octulosonate-8-phosphate + phosphate [RHEA:14053]
Step 3 of 3: 3-deoxy-manno-octulosonate-8-phosphatase (EC 3.1.3.45). Genes: kdsC (C6H66_02115, A0A0A0CTG0)
  3-deoxy-alpha-D-manno-2-octulosonate-8-phosphate + H2O = 3-deoxy-alpha-D-manno-oct-2-ulosonate + phosphate [RHEA:11500]

Pathway: 3-deoxy-D-manno-octulosonate biosynthesis (carbohydrate biosynthesis) in Photorhabdus hindustanensis.
